Nicotinate and nicotinamide metabolism in unclassified Bacteroidales [Alistipes] sp. CAG:831 (metagenomic species pangenome msp_1640)
Subsystem of Gut microbiome atlas model msp_1640, a genome-scale metabolic model of unclassified Bacteroidales [Alistipes] sp. CAG:831 (metagenomic species pangenome msp_1640). It holds 10 reactions.
The model file names no subsystems; reactions are grouped by the subsystem or pathway that their identifiers have in BiGG, VMH, KEGG or MetaCyc, so a group may be only a fragment of its pathway.

1. NAD+ phosphohydrolase (rxn00076), EC 3.6.1.22, 3.6.1.9
   H2O + NAD → AMP + Nicotinamide ribonucleotide  (cytosol)

2. ATP:nicotinamide-nucleotide adenylyltransferase (rxn00105), EC 2.7.7.1, 2.7.7.18
   ATP + Nicotinamide ribonucleotide ⇌ NAD + PPi  (cytosol)

3. Nicotinamide-D-ribonucleotide amidohydrolase (rxn01669), EC 3.5.1.42
   H2O + Nicotinamide ribonucleotide → NH3 + Nicotinate ribonucleotide  (cytosol)

4. Nicotinate D-ribonucleotide:pyrophosphate phosphoribosyltransferase (rxn01265), EC 2.4.2.11
   PPi + Nicotinate ribonucleotide ⇌ H+ + PRPP + Niacin  (cytosol)

5. Nicotinate D-ribonucleoside:orthophosphate ribosyltransferase (rxn01647), EC 2.4.2.1
   Phosphate + Nicotinate D-ribonucleoside ⇌ Niacin + Ribose 1-phosphate  (cytosol)

6. N-Ribosylnicotinamide:orthophosphate ribosyltransferase (rxn01646), EC 2.4.2.1
   Phosphate + N-Ribosylnicotinamide ⇌ Nicotinamide + Ribose 1-phosphate  (cytosol)

7. ATP:nicotinamide-nucleotide adenylyltransferase (rxn02155), EC 2.7.7.1, 2.7.7.18
   ATP + Nicotinate ribonucleotide ⇌ PPi + Deamido-NAD  (cytosol)

8. Deamido-NAD+:L-glutamine amido-ligase (AMP-forming) (rxn00190), EC 6.3.5.1
   H2O + ATP + L-Glutamine + Deamido-NAD → NAD + PPi + AMP + L-Glutamate  (cytosol)

9. Deamino-NAD+ nucleotidohydrolase (rxn02154), EC 3.6.1.9, 3.6.1.22
   H2O + Deamido-NAD → AMP + Nicotinate ribonucleotide  (cytosol)

10. ATP:NAD+ 2'-phosphotransferase (rxn00077), EC 2.7.1.23
   ATP + NAD → NADP + ADP  (cytosol)